# Polyamine metabolism > polyamine conjugation

Organism: Carica papaya
Source: MapMan bin assignment (PLAZA 5.0)

Polyamine metabolism > polyamine conjugation > spermidine disinapoyl transferase (2):
- Cpa.g.sc2.333
- Cpa.g.sc2.334

Polyamine metabolism > polyamine conjugation > polyamine N-acetyltransferase (NATA) (2):
Cpa.g.c31528, Cpa.g.sc53.95

Identifier: 8.4
Parent bin: Polyamine metabolism
Child terms with annotated genes: Polyamine metabolism > polyamine conjugation > spermidine disinapoyl transferase (2); Polyamine metabolism > polyamine conjugation > polyamine N-acetyltransferase (NATA) (2)
